A KEGG organism pathway
Organism: Ornithinimicrobium ciconiae (Prokaryotes > Bacteria > Actinomycetota > Ornithinimicrobium)
Genes are placed on KEGG's reference pathway by orthology. The organism may not use every step.

[Reaction sequence 1]
1. 5-Phospho-alpha-D-ribose 1-diphosphate + L-Glutamine => 5-Phosphoribosylamine. 5-Phosphoribosylamine + Diphosphate + L-Glutamate <=> L-Glutamine + 5-Phospho-alpha-D-ribose 1-diphosphate + H2O (R01072, EC 2.4.2.14). Catalysed by amidophosphoribosyltransferase: FNH13_03405.
2. 5-Phosphoribosylamine => 5'-Phosphoribosylglycinamide. ATP + 5-Phosphoribosylamine + Glycine <=> ADP + Orthophosphate + 5'-Phosphoribosylglycinamide (R04144, EC 6.3.4.13). Catalysed by phosphoribosylamine---glycine ligase: purD (FNH13_18375).
3. 5'-Phosphoribosylglycinamide => 5'-Phosphoribosyl-N-formylglycinamide. 10-Formyltetrahydrofolate + 5'-Phosphoribosylglycinamide <=> Tetrahydrofolate + 5'-Phosphoribosyl-N-formylglycinamide (R04325, EC 2.1.2.2). Catalysed by phosphoribosylglycinamide formyltransferase 1: FNH13_06035.
4. 5'-Phosphoribosyl-N-formylglycinamide => 2-(Formamido)-N1-(5'-phosphoribosyl)acetamidine. ATP + 5'-Phosphoribosyl-N-formylglycinamide + L-Glutamine + H2O <=> ADP + Orthophosphate + 2-(Formamido)-N1-(5'-phosphoribosyl)acetamidine + L-Glutamate (R04463, EC 6.3.5.3). Catalysed by phosphoribosylformylglycinamidine synthase: purL (FNH13_18385).
5. 2-(Formamido)-N1-(5'-phosphoribosyl)acetamidine => Aminoimidazole ribotide. ATP + 2-(Formamido)-N1-(5'-phosphoribosyl)acetamidine <=> ADP + Orthophosphate + Aminoimidazole ribotide (R04208, EC 6.3.3.1). Catalysed by phosphoribosylformylglycinamidine cyclo-ligase: FNH13_03415.
6. Aminoimidazole ribotide => 5-Carboxyamino-1-(5-phospho-D-ribosyl)imidazole. ATP + Aminoimidazole ribotide + HCO3- <=> ADP + Orthophosphate + 5-Carboxyamino-1-(5-phospho-D-ribosyl)imidazole (R07404, EC 6.3.4.18). Catalysed by 5-(carboxyamino)imidazole ribonucleotide synthase: FNH13_06545.
7. 5-Carboxyamino-1-(5-phospho-D-ribosyl)imidazole <=> 1-(5-Phospho-D-ribosyl)-5-amino-4-imidazolecarboxylate (R07405, EC 5.4.99.18). Catalysed by 5-(carboxyamino)imidazole ribonucleotide mutase: purE (FNH13_06550).
8. 1-(5-Phospho-D-ribosyl)-5-amino-4-imidazolecarboxylate <=> 1-(5'-Phosphoribosyl)-5-amino-4-(N-succinocarboxamide)-imidazole. ATP + 1-(5-Phospho-D-ribosyl)-5-amino-4-imidazolecarboxylate + L-Aspartate <=> ADP + Orthophosphate + 1-(5'-Phosphoribosyl)-5-amino-4-(N-succinocarboxamide)-imidazole (R04591, EC 6.3.2.6). Catalysed by phosphoribosylaminoimidazole-succinocarboxamide synthase: FNH13_18380.
9. 1-(5'-Phosphoribosyl)-5-amino-4-(N-succinocarboxamide)-imidazole <=> 1-(5'-Phosphoribosyl)-5-amino-4-imidazolecarboxamide. 1-(5'-Phosphoribosyl)-5-amino-4-(N-succinocarboxamide)-imidazole <=> Fumarate + 1-(5'-Phosphoribosyl)-5-amino-4-imidazolecarboxamide (R04559, EC 4.3.2.2). Catalysed by adenylosuccinate lyase: purB (FNH13_02135).
10. 1-(5'-Phosphoribosyl)-5-amino-4-imidazolecarboxamide => 1-(5'-Phosphoribosyl)-5-formamido-4-imidazolecarboxamide. 10-Formyltetrahydrofolate + 1-(5'-Phosphoribosyl)-5-amino-4-imidazolecarboxamide <=> Tetrahydrofolate + 1-(5'-Phosphoribosyl)-5-formamido-4-imidazolecarboxamide (R04560, EC 2.1.2.3). Catalysed by phosphoribosylaminoimidazolecarboxamide formyltransferase / IMP cyclohydrolase: purH (FNH13_06040).
11. 1-(5'-Phosphoribosyl)-5-formamido-4-imidazolecarboxamide <=> IMP. IMP + H2O <=> 1-(5'-Phosphoribosyl)-5-formamido-4-imidazolecarboxamide (R01127, EC 3.5.4.10). Catalysed by phosphoribosylaminoimidazolecarboxamide formyltransferase / IMP cyclohydrolase: purH.

[Reaction sequence 2 (genes listed for only part of it)]
1. AMP => IMP. Reaction R00181. No gene is listed for this step.
2. IMP => Inosine. IMP + H2O <=> Inosine + Orthophosphate (R01126, EC 3.1.3.5). Catalysed by 5'-nucleotidase: FNH13_01670; 5'-nucleotidase: FNH13_18550.
3. From the substrate of step 1: AMP => Adenosine. AMP + H2O <=> Adenosine + Orthophosphate (R00183, EC 3.1.3.5). Catalysed by 5'-nucleotidase: FNH13_01670; 5'-nucleotidase: FNH13_18550.
4. Adenosine => Inosine. Adenosine + H2O <=> Inosine + Ammonia (R01560, EC 3.5.4.4). Catalysed by adenosine deaminase: FNH13_04915, FNH13_06205; purine-nucleoside/S-methyl-5'-thioadenosine phosphorylase / adenosine deaminase: pgeF (FNH13_08115).
5. Inosine <=> Hypoxanthine. Inosine + Orthophosphate <=> Hypoxanthine + alpha-D-Ribose 1-phosphate (R01863, EC 2.4.2.1). Catalysed by purine-nucleoside phosphorylase: FNH13_06275; purine-nucleoside phosphorylase: deoD (FNH13_02105); purine-nucleoside/S-methyl-5'-thioadenosine phosphorylase / adenosine deaminase: pgeF.
6. Hypoxanthine => Xanthine. Hypoxanthine + NAD+ + H2O <=> Xanthine + NADH + H+ (R01768, EC 1.17.1.4). Catalysed by xanthine dehydrogenase small subunit: FNH13_05555; xanthine dehydrogenase large subunit: xdhB (FNH13_05560).
7. Xanthine => Urate. Xanthine + NAD+ + H2O <=> Urate + NADH + H+ (R02103, EC 1.17.1.4). Catalysed by xanthine dehydrogenase small subunit: FNH13_05555; xanthine dehydrogenase large subunit: xdhB.

[Reaction sequence 3]
1. IMP => Xanthosine 5'-phosphate. IMP + NAD+ + H2O <=> Xanthosine 5'-phosphate + NADH + H+ (R01130, EC 1.1.1.205). Catalysed by IMP dehydrogenase: guaB (FNH13_05930), FNH13_05940.
2. Xanthosine 5'-phosphate => GMP. ATP + Xanthosine 5'-phosphate + Ammonia <=> AMP + Diphosphate + GMP (R01230, EC 6.3.5.2). Catalysed by GMP synthase (glutamine-hydrolysing): guaA (FNH13_05960), FNH13_05505. Alternatively: ATP + Xanthosine 5'-phosphate + L-Glutamine + H2O <=> AMP + Diphosphate + GMP + L-Glutamate (R01231, EC 6.3.5.2). Catalysed by GMP synthase (glutamine-hydrolysing): guaA, FNH13_05505.
3. GMP <=> GDP. ATP + GMP <=> ADP + GDP (R00332, EC 2.7.4.8). Catalysed by guanylate kinase: FNH13_11610.
4. GDP <=> GTP. ATP + GDP <=> ADP + GTP (R00330, EC 2.7.4.6). Catalysed by nucleoside-diphosphate kinase: FNH13_14190.

[Reaction sequence 4]
1. IMP => N6-(1,2-Dicarboxyethyl)-AMP. GTP + IMP + L-Aspartate <=> GDP + Orthophosphate + N6-(1,2-Dicarboxyethyl)-AMP (R01135, EC 6.3.4.4). Catalysed by adenylosuccinate synthase: FNH13_18410.
2. N6-(1,2-Dicarboxyethyl)-AMP => AMP. N6-(1,2-Dicarboxyethyl)-AMP <=> Fumarate + AMP (R01083, EC 4.3.2.2). Catalysed by adenylosuccinate lyase: purB.
3. AMP <=> ADP. ATP + AMP <=> 2 ADP (R00127, EC 2.7.4.3). Catalysed by adenylate kinase: FNH13_05185.
4. ADP <=> ATP. ATP + NDP <=> ADP + Nucleoside triphosphate (R00331, EC 2.7.4.6). Catalysed by nucleoside-diphosphate kinase: FNH13_14190.

[Reaction sequence 5]
1. GMP => Guanosine. GMP + H2O <=> Guanosine + Orthophosphate (R01227, EC 3.1.3.5). Catalysed by 5'-nucleotidase: FNH13_01670; 5'-nucleotidase: FNH13_18550.
2. Guanosine <=> Guanine. Guanosine + Orthophosphate <=> Guanine + alpha-D-Ribose 1-phosphate (R02147, EC 2.4.2.1). Catalysed by purine-nucleoside phosphorylase: FNH13_06275; purine-nucleoside phosphorylase: deoD; purine-nucleoside/S-methyl-5'-thioadenosine phosphorylase / adenosine deaminase: pgeF.
3. Guanine => Xanthine. Guanine + H2O <=> Xanthine + Ammonia (R01676, EC 3.5.4.3). Catalysed by guanine deaminase: FNH13_00405.
4. Xanthine => Urate. Reaction R02103 (FNH13_05555, xdhB), as in step 7 of reaction sequence 2.

[Reaction sequence 6 (genes listed for only part of it)]
1. Xanthine => Urate. Reaction R02103 (FNH13_05555, xdhB), as in step 7 of reaction sequence 2.
2. Urate => 5-Hydroxyisourate. Urate + Oxygen + H2O <=> 5-Hydroxyisourate + Hydrogen peroxide (R02106, EC 1.7.3.3). Catalysed by urate oxidase: pucL (FNH13_01510).
3. 5-Hydroxyisourate => 5-Hydroxy-2-oxo-4-ureido-2,5-dihydro-1H-imidazole-5-carboxylate. 5-Hydroxyisourate + H2O <=> 5-Hydroxy-2-oxo-4-ureido-2,5-dihydro-1H-imidazole-5-carboxylate (R06601, EC 3.5.2.17). Catalysed by 5-hydroxyisourate hydrolase: uraH (FNH13_01520).
4. 5-Hydroxy-2-oxo-4-ureido-2,5-dihydro-1H-imidazole-5-carboxylate => (S)-Allantoin. 5-Hydroxy-2-oxo-4-ureido-2,5-dihydro-1H-imidazole-5-carboxylate <=> (S)-Allantoin + CO2 (R06604, EC 4.1.1.97). Catalysed by 2-oxo-4-hydroxy-4-carboxy-5-ureidoimidazoline decarboxylase: uraD (FNH13_01515).
5. (S)-Allantoin <=> Allantoate. (S)-Allantoin + H2O <=> Allantoate (R02425, EC 3.5.2.5). Catalysed by allantoinase: allB (FNH13_01525).
6. Allantoate <=> Urea. Reaction R02422. No gene is listed for this step.

[Reaction sequence 7]
1. ADP => dADP. dADP + Thioredoxin disulfide + H2O <=> Thioredoxin + ADP (R02017, EC 1.17.4.1). Catalysed by ribonucleoside-diphosphate reductase alpha chain: FNH13_07020.
2. dADP <=> dATP. ATP + dADP <=> ADP + dATP (R01137, EC 2.7.4.6). Catalysed by nucleoside-diphosphate kinase: FNH13_14190.
3. New starting compound: GDP => dGDP. dGDP + Thioredoxin disulfide + H2O <=> GDP + Thioredoxin (R02019, EC 1.17.4.1). Catalysed by ribonucleoside-diphosphate reductase alpha chain: FNH13_07020.
4. dGDP <=> dGTP. ATP + dGDP <=> ADP + dGTP (R01857, EC 2.7.4.6). Catalysed by nucleoside-diphosphate kinase: FNH13_14190.
5. New starting compound: CDP => dCDP. dCDP + Thioredoxin disulfide + H2O <=> Thioredoxin + CDP (R02024, EC 1.17.4.1). Catalysed by ribonucleoside-diphosphate reductase alpha chain: FNH13_07020.
6. dCDP => dCTP. ATP + dCDP <=> ADP + dCTP (R02326, EC 2.7.4.6). Catalysed by nucleoside-diphosphate kinase: FNH13_14190.
7. New starting compound: UDP => dUDP. dUDP + Thioredoxin disulfide + H2O <=> Thioredoxin + UDP (R02018, EC 1.17.4.1). Catalysed by ribonucleoside-diphosphate reductase alpha chain: FNH13_07020.
8. dUDP => dUTP. ATP + dUDP <=> ADP + dUTP (R02331, EC 2.7.4.6). Catalysed by nucleoside-diphosphate kinase: FNH13_14190.

[Further reactions]
D-Ribose 5-phosphate => 5-Phospho-alpha-D-ribose 1-diphosphate. ATP + D-Ribose 5-phosphate <=> AMP + 5-Phospho-alpha-D-ribose 1-diphosphate (R01049, EC 2.7.6.1). Catalysed by ribose-phosphate pyrophosphokinase: FNH13_16715.
1-(5'-Phosphoribosyl)-5-amino-4-imidazolecarboxamide <=> 5-Amino-4-imidazolecarboxyamide. 1-(5'-Phosphoribosyl)-5-amino-4-imidazolecarboxamide + Diphosphate <=> 5-Amino-4-imidazolecarboxyamide + 5-Phospho-alpha-D-ribose 1-diphosphate (R04378, EC 2.4.2.7). Catalysed by adenine phosphoribosyltransferase: FNH13_10195.
Hypoxanthine => IMP. IMP + Diphosphate <=> Hypoxanthine + 5-Phospho-alpha-D-ribose 1-diphosphate (R01132, EC 2.4.2.8). Catalysed by hypoxanthine phosphoribosyltransferase: hpt (FNH13_17440).
Adenine <=> Deoxyadenosine. Deoxyadenosine + Orthophosphate <=> Adenine + 2-Deoxy-D-ribose 1-phosphate (R02557, EC 2.4.2.1). Catalysed by purine-nucleoside phosphorylase: FNH13_06275; purine-nucleoside phosphorylase: deoD.
dAMP <=> dADP. ATP + dAMP <=> ADP + dADP (R01547, EC 2.7.4.3). Catalysed by adenylate kinase: FNH13_05185.
dAMP <=> Deoxyadenosine. dAMP + H2O <=> Deoxyadenosine + Orthophosphate (R02088, EC 3.1.3.5). Catalysed by 5'-nucleotidase: FNH13_01670; 5'-nucleotidase: FNH13_18550.
Deoxyadenosine => Deoxyinosine. Deoxyadenosine + H2O <=> Deoxyinosine + Ammonia (R02556, EC 3.5.4.4). Catalysed by adenosine deaminase: FNH13_04915, FNH13_06205.
Deoxyinosine <=> Hypoxanthine. Deoxyinosine + Orthophosphate <=> Hypoxanthine + 2-Deoxy-D-ribose 1-phosphate (R02748, EC 2.4.2.1). Catalysed by purine-nucleoside phosphorylase: FNH13_06275; purine-nucleoside phosphorylase: deoD.
AMP <=> Adenine. AMP + Diphosphate <=> Adenine + 5-Phospho-alpha-D-ribose 1-diphosphate (R00190, EC 2.4.2.7). Catalysed by adenine phosphoribosyltransferase: FNH13_10195.
Adenosine <=> AMP. ATP + Adenosine <=> ADP + AMP (R00185, EC 2.7.1.20). Catalysed by adenosine kinase: FNH13_08565.
Adenosine <=> Adenine. Adenosine + Orthophosphate <=> Adenine + alpha-D-Ribose 1-phosphate (R01561, EC 2.4.2.1). Catalysed by purine-nucleoside phosphorylase: FNH13_06275; purine-nucleoside phosphorylase: deoD; purine-nucleoside/S-methyl-5'-thioadenosine phosphorylase / adenosine deaminase: pgeF.
Xanthine => Xanthosine 5'-phosphate. Xanthosine 5'-phosphate + Diphosphate <=> Xanthine + 5-Phospho-alpha-D-ribose 1-diphosphate (R02142, EC 2.4.2.8). Catalysed by hypoxanthine phosphoribosyltransferase: hpt.
Xanthosine 5'-phosphate => Xanthosine. Xanthosine 5'-phosphate + H2O <=> Xanthosine + Orthophosphate (R02719, EC 3.1.3.5). Catalysed by 5'-nucleotidase: FNH13_01670; 5'-nucleotidase: FNH13_18550.
Xanthosine <=> Xanthine. Xanthosine + Orthophosphate <=> Xanthine + alpha-D-Ribose 1-phosphate (R02297, EC 2.4.2.1). Catalysed by purine-nucleoside phosphorylase: FNH13_06275; purine-nucleoside phosphorylase: deoD.
(S)-Ureidoglycine => (S)-Ureidoglycolate. (S)-Ureidoglycine + H2O <=> (S)-Ureidoglycolate + Ammonia (R05554, EC 3.5.3.26). Catalysed by (S)-ureidoglycine aminohydrolase: FNH13_01530.
Carbamoyl phosphate => HCO3- + Ammonia. ATP + Ammonia + HCO3- <=> ADP + Carbamoyl phosphate + H2O (R00150, EC 2.7.2.2). Catalysed by carbamate kinase: FNH13_00155.
ADP => P1,P4-Bis(5'-adenosyl)tetraphosphate. ADP + ATP <=> Orthophosphate + P1,P4-Bis(5'-adenosyl)tetraphosphate (R00126, EC 2.7.7.53). Catalysed by ATP adenylyltransferase: FNH13_10125.
GMP => IMP. IMP + Ammonia + NADP+ <=> GMP + NADPH + H+ (R01134, EC 1.7.1.7). Catalysed by GMP reductase: FNH13_12055.
Guanine => GMP. GMP + Diphosphate <=> Guanine + 5-Phospho-alpha-D-ribose 1-diphosphate (R01229, EC 2.4.2.8). Catalysed by hypoxanthine phosphoribosyltransferase: hpt.
dGTP => dGMP. dGTP + H2O <=> dGMP + Diphosphate (R01855, EC 3.6.1.-). Catalysed by XTP/dITP diphosphohydrolase: rdgB (FNH13_15050).
dGMP <=> Deoxyguanosine. dGMP + H2O <=> Deoxyguanosine + Orthophosphate (R01968, EC 3.1.3.5). Catalysed by 5'-nucleotidase: FNH13_01670; 5'-nucleotidase: FNH13_18550.
dGMP <=> dGDP. ATP + dGMP <=> ADP + dGDP (R02090, EC 2.7.4.8). Catalysed by guanylate kinase: FNH13_11610.
N6-Succino-2-amino-2'-deoxyadenylate => dZMP. N6-Succino-2-amino-2'-deoxyadenylate <=> dZMP + Fumarate (R12851, EC 4.3.2.2). Catalysed by adenylosuccinate lyase: purB.
dZMP => dZDP. dZMP + ATP <=> dZDP + ADP (R12852, EC 2.7.4.8). Catalysed by guanylate kinase: FNH13_11610.
dZDP => dZTP. dZDP + ATP <=> dZTP + ADP (R12853, EC 2.7.4.6). Catalysed by nucleoside-diphosphate kinase: FNH13_14190.
Deoxyguanosine <=> Guanine. Deoxyguanosine + Orthophosphate <=> Guanine + 2-Deoxy-D-ribose 1-phosphate (R01969, EC 2.4.2.1). Catalysed by purine-nucleoside phosphorylase: FNH13_06275; purine-nucleoside phosphorylase: deoD.
dGTP => Deoxyguanosine. dGTP + H2O <=> Deoxyguanosine + Triphosphate (R01856, EC 3.1.5.1). Catalysed by dGTPase: FNH13_12300.
GTP => Guanosine 3'-diphosphate 5'-triphosphate. ATP + GTP <=> AMP + Guanosine 3'-diphosphate 5'-triphosphate (R00429, EC 2.7.6.5). Catalysed by GTP diphosphokinase / guanosine-3',5'-bis(diphosphate) 3'-diphosphatase: FNH13_10200; GTP pyrophosphokinase: FNH13_08865.
Guanosine 3'-diphosphate 5'-triphosphate <=> Guanosine 3',5'-bis(diphosphate). Guanosine 3'-diphosphate 5'-triphosphate + H2O <=> Guanosine 3',5'-bis(diphosphate) + Orthophosphate (R03409, EC 3.6.1.11, 3.6.1.40). Catalysed by exopolyphosphatase / guanosine-5'-triphosphate,3'-diphosphate pyrophosphatase: FNH13_16575, FNH13_17320.
Guanosine 3',5'-bis(diphosphate) <=> GDP. Guanosine 3',5'-bis(diphosphate) + H2O <=> GDP + Diphosphate (R00336, EC 3.1.7.2). Catalysed by GTP diphosphokinase / guanosine-3',5'-bis(diphosphate) 3'-diphosphatase: FNH13_10200.
IDP <=> ITP. ATP + IDP <=> ADP + ITP (R00722, EC 2.7.4.6). Catalysed by nucleoside-diphosphate kinase: FNH13_14190.
ITP => IMP. ITP + H2O <=> IMP + Diphosphate (R00720, EC 3.6.1.66). Catalysed by XTP/dITP diphosphohydrolase: rdgB.
alpha-D-Ribose 1-phosphate <=> D-Ribose 5-phosphate (R01057, EC 5.4.2.2). Catalysed by phosphoglucomutase: FNH13_15980.
XTP => Xanthosine 5'-phosphate. XTP + H2O <=> Xanthosine 5'-phosphate + Diphosphate (R02720, EC 3.6.1.66). Catalysed by XTP/dITP diphosphohydrolase: rdgB.
dIDP <=> dITP. ATP + dIDP <=> ADP + dITP (R03530, EC 2.7.4.6). Catalysed by nucleoside-diphosphate kinase: FNH13_14190.
dITP => 2'-Deoxyinosine 5'-phosphate. dITP + H2O <=> 2'-Deoxyinosine 5'-phosphate + Diphosphate (R03531, EC 3.6.1.66). Catalysed by XTP/dITP diphosphohydrolase: rdgB.
Adenylyl sulfate => P1,P4-Bis(5'-adenosyl)tetraphosphate. Adenylyl sulfate + ATP <=> Sulfate + P1,P4-Bis(5'-adenosyl)tetraphosphate (R01618, EC 2.7.7.53). Catalysed by ATP adenylyltransferase: FNH13_10125.

This pathway is Purine metabolism - Ornithinimicrobium ciconiae.
KEGG pathway orz00230
Class: Metabolism > Nucleotide metabolism

[Modules complete in this genome]
De novo purine biosynthesis, PRPP + glutamine => IMP (M00048)
Adenine ribonucleotide biosynthesis, IMP => ADP,ATP (M00049)
Guanine ribonucleotide biosynthesis, IMP => GDP,GTP (M00050)
PRPP biosynthesis, ribose-5P => PRPP (M00005)
Guanine ribonucleotide degradation, GMP => Urate (M00959)
Adenine ribonucleotide degradation, AMP => Urate (M00958)
